Organism: Syntrophotalea carbinolica DSM 2380. Proteins placed by automatic annotation (unreviewed entries).

Member: molybdopterin synthase (EC 2.8.1.12). Genes: moaE-2 (Pcar_2942, Q3A0D0), moaE-1 (Pcar_0291, Q3A7U3)
  2 [molybdopterin-synthase sulfur-carrier protein]-C-terminal-Gly-aminoethanethioate + cyclic pyranopterin phosphate + H2O = molybdopterin + 2 [molybdopterin-synthase sulfur-carrier protein]-C-terminal Gly-Gly + 2 H(+) [RHEA:26333]
Member: molybdopterin adenylyltransferase (EC 2.7.7.75). Genes: moaB-2 (Pcar_2074, Q3A2U3), moaB-1 (Pcar_1966, Q3A350)
  molybdopterin + ATP + H(+) = adenylyl-molybdopterin + diphosphate [RHEA:31331]
Member: molybdopterin molybdotransferase (EC 2.10.1.1). Genes: moeA (Pcar_0256, Q3A7X5), Pcar_0219 (Q3A812)
  adenylyl-molybdopterin + molybdate = Mo-molybdopterin + AMP + H(+) [RHEA:35047]
Member: GTP 3',8-cyclase (EC 4.1.99.22). Genes: moaA (Pcar_2768, Q3A0V4)
  GTP + AH2 + S-adenosyl-L-methionine = (8S)-3',8-cyclo-7,8-dihydroguanosine 5'-triphosphate + 5'-deoxyadenosine + L-methionine + A + H(+) [RHEA:49576]
Member: cyclic pyranopterin monophosphate synthase (EC 4.6.1.17). Genes: moaC (Pcar_2762, Q3A0W0)
  (8S)-3',8-cyclo-7,8-dihydroguanosine 5'-triphosphate = cyclic pyranopterin phosphate + diphosphate [RHEA:49580]

Pathway: molybdopterin biosynthesis (cofactor biosynthesis) in Syntrophotalea carbinolica DSM 2380.
